Tyrosine metabolism - Glarea lozoyensis
KEGG pathway glz00350
Organism: Glarea lozoyensis (Eukaryotes > Fungi > Ascomycetes > Leotiomycetes)
Derived from the reference map by orthology, which does not show that the pathway is active here.
Class: Metabolism > Amino acid metabolism

## Tyrosine degradation, tyrosine => homogentisate (module M00044, partly present)
(1) L-Tyrosine => 3-(4-Hydroxyphenyl)pyruvate. L-Tyrosine + 2-Oxoglutarate <=> 3-(4-Hydroxyphenyl)pyruvate + L-Glutamate (R00734, EC 2.6.1.1, 2.6.1.5, 2.6.1.57, 2.6.1.9). Catalysed by histidinol-phosphate aminotransferase: GLAREA_12730; aromatic amino acid aminotransferase I / 2-aminoadipate transaminase: GLAREA_00731; aspartate aminotransferase, cytoplasmic: GLAREA_04659; aspartate aminotransferase, mitochondrial: GLAREA_09653. Alternatively: L-Tyrosine + H2O + Oxygen <=> 3-(4-Hydroxyphenyl)pyruvate + Ammonia + Hydrogen peroxide (R00729, EC 1.4.3.2). Catalysed by L-amino-acid oxidase: GLAREA_06787.
(2) 3-(4-Hydroxyphenyl)pyruvate => Homogentisate. 3-(4-Hydroxyphenyl)pyruvate + Oxygen <=> Homogentisate + CO2 (R02521, EC 1.13.11.27). Catalysed by 4-hydroxyphenylpyruvate dioxygenase: GLAREA_03832.
(3) Homogentisate => 4-Maleylacetoacetate. Homogentisate + Oxygen <=> 4-Maleylacetoacetate (R02519, EC 1.13.11.5). Catalysed by homogentisate 1,2-dioxygenase: GLAREA_00182, GLAREA_01457, GLAREA_02218.
(4) 4-Maleylacetoacetate => 4-Fumarylacetoacetate. Reaction R03181. No gene is listed for this step.
(5) 4-Fumarylacetoacetate => Acetoacetate + Fumarate. Acetoacetate + Fumarate <=> 4-Fumarylacetoacetate + H2O (R01364, EC 3.7.1.2). Catalysed by fumarylacetoacetase: GLAREA_00188, GLAREA_10488.

## Catecholamine biosynthesis, tyrosine => dopamine => noradrenaline => adrenaline (module M00042, partly present)
(1) L-Tyrosine => 3,4-Dihydroxy-L-phenylalanine. L-Tyrosine + Oxygen <=> 3,4-Dihydroxy-L-phenylalanine + H2O (R00731, EC 1.14.18.1). Catalysed by tyrosinase: GLAREA_01250, GLAREA_02296, GLAREA_02544, GLAREA_04289, GLAREA_04332, GLAREA_05981, GLAREA_06285, GLAREA_07225, GLAREA_07417, GLAREA_07673, GLAREA_09792, GLAREA_09918, GLAREA_10602, GLAREA_11779, GLAREA_12218, GLAREA_12491.
(2) 3,4-Dihydroxy-L-phenylalanine => Dopamine. 3,4-Dihydroxy-L-phenylalanine <=> Dopamine + CO2 (R02080, EC 4.1.1.28). Catalysed by aromatic-L-amino-acid/L-tryptophan decarboxylase: GLAREA_08319.
(3) Dopamine => L-Noradrenaline. Reaction R02535. No gene is listed for this step.
(4) L-Noradrenaline => L-Adrenaline. Reaction R02533. No gene is listed for this step.

## Further reactions
3,4-Dihydroxyphenylacetate => Homovanillate. S-Adenosyl-L-methionine + 3,4-Dihydroxyphenylacetate <=> S-Adenosyl-L-homocysteine + Homovanillate (R03304, EC 2.1.1.6). Catalysed by catechol O-methyltransferase: GLAREA_08217.
5,6-Dihydroxyindole => Indole-5,6-quinone. 2 5,6-Dihydroxyindole + Oxygen <=> 2 Indole-5,6-quinone + 2 H2O (R04884, EC 1.14.18.1). Catalysed by tyrosinase: GLAREA_01250, GLAREA_02296, GLAREA_02544, GLAREA_04289, GLAREA_04332, GLAREA_05981, GLAREA_06285, GLAREA_07225, GLAREA_07417, GLAREA_07673, GLAREA_09792, GLAREA_09918, GLAREA_10602, GLAREA_11779, GLAREA_12218, GLAREA_12491.
L-Tyrosine => Tyramine. L-Tyrosine <=> Tyramine + CO2 (R00736, EC 4.1.1.28). Catalysed by aromatic-L-amino-acid/L-tryptophan decarboxylase: GLAREA_08319.
Tyramine => 4-Hydroxyphenylacetaldehyde. Tyramine + H2O + Oxygen <=> 4-Hydroxyphenylacetaldehyde + Ammonia + Hydrogen peroxide (R02382, EC 1.4.3.21). Catalysed by primary-amine oxidase: GLAREA_01771, GLAREA_05960, GLAREA_09118, GLAREA_09990, GLAREA_12375.
3-Fumarylpyruvate => Pyruvate + Fumarate. 3-Fumarylpyruvate + H2O <=> Fumarate + Pyruvate (R01085, EC 3.7.1.5). Catalysed by acylpyruvate hydrolase: GLAREA_05396.
L-Tyrosine => Dopaquinone. 3,4-Dihydroxy-L-phenylalanine + L-Tyrosine + Oxygen <=> Dopaquinone + 3,4-Dihydroxy-L-phenylalanine + H2O (R02078, EC 1.14.18.1). Catalysed by tyrosinase: GLAREA_01250, GLAREA_02296, GLAREA_02544, GLAREA_04289, GLAREA_04332, GLAREA_05981, GLAREA_06285, GLAREA_07225, GLAREA_07417, GLAREA_07673, GLAREA_09792, GLAREA_09918, GLAREA_10602, GLAREA_11779, GLAREA_12218, GLAREA_12491.
2,4-Dihydroxyhept-2-enedioate => Succinate semialdehyde. Succinate semialdehyde + Pyruvate <=> 2,4-Dihydroxyhept-2-enedioate (R01647, EC 4.1.2.52). Catalysed by 4-hydroxy-2-oxoheptanedioate aldolase: GLAREA_12338.
Succinate semialdehyde => Succinate. Succinate semialdehyde + NAD+ + H2O <=> Succinate + NADH + H+ (R00713, EC 1.2.1.16). Catalysed by succinate-semialdehyde dehydrogenase / glutarate-semialdehyde dehydrogenase: GLAREA_04277, GLAREA_06705.
Succinate semialdehyde => Succinate. Succinate semialdehyde + NADP+ + H2O <=> Succinate + NADPH + H+ (R00714, EC 1.2.1.16, 1.2.1.79). Catalysed by succinate-semialdehyde dehydrogenase / glutarate-semialdehyde dehydrogenase: GLAREA_04277, GLAREA_06705.
Dopamine => 3,4-Dihydroxyphenylacetaldehyde. Dopamine + H2O + Oxygen <=> 3,4-Dihydroxyphenylacetaldehyde + Ammonia + Hydrogen peroxide (R04300, EC 1.4.3.21). Catalysed by primary-amine oxidase: GLAREA_01771, GLAREA_05960, GLAREA_09118, GLAREA_09990, GLAREA_12375.
Dopamine => 3-Methoxytyramine. S-Adenosyl-L-methionine + Dopamine <=> S-Adenosyl-L-homocysteine + 3-Methoxytyramine (R04301, EC 2.1.1.6). Catalysed by catechol O-methyltransferase: GLAREA_08217.
3,4-Dihydroxymandelate <=> 3-Methoxy-4-hydroxymandelate. S-Adenosyl-L-methionine + 3,4-Dihydroxymandelate <=> S-Adenosyl-L-homocysteine + 3-Methoxy-4-hydroxymandelate (R04887, EC 2.1.1.6). Catalysed by catechol O-methyltransferase: GLAREA_08217.
L-Noradrenaline => L-Normetanephrine. S-Adenosyl-L-methionine + L-Noradrenaline <=> S-Adenosyl-L-homocysteine + L-Normetanephrine (R02534, EC 2.1.1.6). Catalysed by catechol O-methyltransferase: GLAREA_08217.
L-Adrenaline => L-Metanephrine. S-Adenosyl-L-methionine + L-Adrenaline <=> S-Adenosyl-L-homocysteine + L-Metanephrine (R02920, EC 2.1.1.6). Catalysed by catechol O-methyltransferase: GLAREA_08217.
3,4-Dihydroxyphenylethyleneglycol <=> 3,4-Dihydroxymandelaldehyde. 3,4-Dihydroxyphenylethyleneglycol + NAD+ <=> 3,4-Dihydroxymandelaldehyde + NADH + H+ (R04880, EC 1.1.1.1). Catalysed by S-(hydroxymethyl)glutathione dehydrogenase / alcohol dehydrogenase: GLAREA_03363; alcohol dehydrogenase, propanol-preferring: GLAREA_01541, GLAREA_07523, GLAREA_07526.
3,4-Dihydroxyphenylethyleneglycol => 3-Methoxy-4-hydroxyphenylethyleneglycol. S-Adenosyl-L-methionine + 3,4-Dihydroxyphenylethyleneglycol <=> S-Adenosyl-L-homocysteine + 3-Methoxy-4-hydroxyphenylethyleneglycol (R04881, EC 2.1.1.6). Catalysed by catechol O-methyltransferase: GLAREA_08217.
